# Sulfur metabolism - Gallaecimonas kandeliae
KEGG pathway gkn00920
Organism: Gallaecimonas kandeliae (Prokaryotes > Bacteria > Enterobacteria > Gallaecimonas)
Projected from a reference pathway through KEGG orthologs, so not all of it need apply to this organism.
Class: Metabolism > Energy metabolism

[Assimilatory sulfate reduction, sulfate => H2S (module M00176, complete in this genome)]
Step 1: Sulfate <=> Adenylyl sulfate. ATP + Sulfate <=> Diphosphate + Adenylyl sulfate (R00529, EC 2.7.7.4). Catalysed by sulfate adenylyltransferase subunit 1: PVT67_03220; sulfate adenylyltransferase subunit 2: cysD (PVT67_03215).
Step 2: Adenylyl sulfate => 3'-Phosphoadenylyl sulfate. ATP + Adenylyl sulfate <=> ADP + 3'-Phosphoadenylyl sulfate (R00509, EC 2.7.1.25). Catalysed by adenylylsulfate kinase: cysC (PVT67_03225).
Step 3: 3'-Phosphoadenylyl sulfate => Sulfite. Thioredoxin + 3'-Phosphoadenylyl sulfate <=> Thioredoxin disulfide + Sulfite + Adenosine 3',5'-bisphosphate (R02021, EC 1.8.4.8). Catalysed by phosphoadenosine phosphosulfate reductase: PVT67_03205.
Step 4: Sulfite <=> Hydrogen sulfide. Hydrogen sulfide + 3 NADP+ + 3 H2O <=> Sulfite + 3 NADPH + 3 H+ (R00858, EC 1.8.1.2). Catalysed by sulfite reductase (NADPH) flavoprotein alpha-component: PVT67_03195, PVT67_16115; sulfite reductase (NADPH) hemoprotein beta-component: cysI (PVT67_03200).

[Cysteine biosynthesis, serine => cysteine (module M00021, complete in this genome)]
Step 1: L-Serine => O-Acetyl-L-serine. L-Serine + Acetyl-CoA <=> O-Acetyl-L-serine + CoA (R00586, EC 2.3.1.30). Catalysed by serine O-acetyltransferase: cysE (PVT67_13485).
Step 2: O-Acetyl-L-serine + Hydrogen sulfide => L-Cysteine. O-Acetyl-L-serine + Hydrogen sulfide <=> L-Cysteine + Acetate (R00897, EC 2.5.1.47). Catalysed by cysteine synthase: cysK (PVT67_11485).

[Further reactions]
  Thiosulfate => Tetrathionate. 2 Thiosulfate + 2 Ferricytochrome c <=> Tetrathionate + 2 Ferrocytochrome c (R00029, EC 1.8.2.2). Catalysed by thiosulfate dehydrogenase: PVT67_09955.
  3'-Phosphoadenylyl sulfate => Adenylyl sulfate. 3'-Phosphoadenylyl sulfate + H2O <=> Adenylyl sulfate + Orthophosphate (R00508, EC 3.1.3.7). Catalysed by 3'(2'), 5'-bisphosphate nucleotidase: cysQ (PVT67_01305), cysQ (PVT67_03230).
  O-Succinyl-L-homoserine + Hydrogen sulfide => Succinate + L-Homocysteine. O-Succinyl-L-homoserine + Hydrogen sulfide <=> L-Homocysteine + Succinate (R01288, EC 2.5.1.48). Catalysed by cystathionine gamma-synthase: metB (PVT67_16935).
  L-Homocysteine => Hydrogen sulfide. L-Homocysteine + H2O <=> Hydrogen sulfide + Ammonia + 2-Oxobutanoate (R01283, EC 4.4.1.2). Catalysed by cystathionine gamma-lyase / homocysteine desulfhydrase: PVT67_04235.
  Hydrogen sulfide => Polysulfide. n Hydrogen sulfide + n Quinone <=> Polysulfide + n Hydroquinone (R10152, EC 1.8.5.4). Catalysed by sulfide:quinone oxidoreductase: PVT67_01125.
  Methanethiol => Dimethyl sulfide. S-Adenosyl-L-methionine + Methanethiol <=> S-Adenosyl-L-homocysteine + Dimethyl sulfide (R11546, EC 2.1.1.334). Catalysed by methanethiol S-methyltransferase: PVT67_17905.
  Thiosulfate => Sulfite. Thiosulfate + Cyanide ion <=> Sulfite + Thiocyanate (R01931, EC 2.8.1.1). Catalysed by thiosulfate sulfurtransferase: glpE (PVT67_00785).
  L-Homoserine => O-Succinyl-L-homoserine. Succinyl-CoA + L-Homoserine <=> CoA + O-Succinyl-L-homoserine (R01777, EC 2.3.1.46). Catalysed by homoserine O-acetyltransferase/O-succinyltransferase: PVT67_07595; homoserine O-succinyltransferase/O-acetyltransferase: metA (PVT67_06425).

[Modules complete in this genome]
  Cysteine biosynthesis, serine => cysteine (M00021)
  Assimilatory sulfate reduction, sulfate => H2S (M00176)
